Carbamoyl phosphate degradation in Bacillus fungorum

Class: Metabolic intermediate metabolism. Proteins placed by automatic annotation (unreviewed entries).

Sub-pathway: CO(2) and NH(3) from carbamoyl phosphate
Step 1 of 1: carbamate kinase (EC 2.7.2.2). Genes: arcC (CO726_14975, A0A2G6QC97)
  hydrogencarbonate + NH4(+) + ATP = carbamoyl phosphate + ADP + H2O + H(+) [RHEA:10152]
